One subsystem of Path2Models BMID000000140508, a genome-scale metabolic model of Methylobacterium extorquens (strain ATCC 14718 / DSM 1338 / AM1): 31 reactions and 31 genes.
The model assigns no subsystems; reactions are grouped by the KEGG pathway of their KEGG reaction, so a group may be only a fragment of its pathway. Arrows are two-way because the pipeline did not curate directions.

reaction | equation | compartment | EC | gene rule | PMID
Butanoyl-CoA:oxygen 2-oxidoreductase | H(+) + crotonoyl-CoA(4-) + FADH2 <=> H(+) + butanoyl-CoA + FAD | intracellular | 1.3.3.6, 1.3.8.1, 1.3.8.7, 1.3.99.-, 1.3.99.2, 1.3.99.3 | Mex_1p4494 or Mex_1p5048 | -
butanoyl-CoA:acetyl-CoA C-butanoyltransferase | CoA + 3-oxohexanoyl-CoA <=> acetyl-CoA(4-) + butanoyl-CoA | intracellular | 2.3.1.155, 2.3.1.16, 2.3.1.9 | Mex_1p3455 or Mex_1p3700 | -
Acetyl-CoA:acetyl-CoA C-acetyltransferase | CoA + acetoacetyl-CoA(4-) <=> 2 acetyl-CoA(4-) | intracellular | 2.3.1.16, 2.3.1.9 | Mex_1p3455 or Mex_1p3700 | -
(S)-3-Hydroxybutanoyl-CoA hydro-lyase | H2O + crotonoyl-CoA(4-) <=> (S)-3-hydroxybutanoyl-CoA(4-) | intracellular | 4.2.1.-, 4.2.1.116, 4.2.1.17, 4.2.1.55 | Mex_1p3452 or Mex_1p4632 or MetaCyc_GBY6_5976_MONOMER | -
(S)-3-Hydroxybutanoyl-CoA:NAD+ oxidoreductase | H(+) + NADH(2-) + acetoacetyl-CoA(4-) <=> (S)-3-hydroxybutanoyl-CoA(4-) + NAD(+) | intracellular | 1.1.1.157, 1.1.1.211, 1.1.1.35 | Mex_1p3452 or Mex_1p1436 | -
(S)-3-Hydroxybutanoyl-CoA 3-epimerase | (R)-3-hydroxybutanoyl-CoA(4-) <=> (S)-3-hydroxybutanoyl-CoA(4-) | intracellular | 5.1.2.3 | Mex_1p3452 | -
(S)-hydroxyhexanoyl-CoA:NAD+ oxidoreductase | H(+) + NADH(2-) + 3-oxohexanoyl-CoA <=> (S)-3-hydroxyhexanoyl-CoA + NAD(+) | intracellular | 1.1.1.211, 1.1.1.35 | Mex_1p3452 | -
(S)-Hydroxyhexanoyl-CoA hydro-lyase | H2O + trans-hex-2-enoyl-CoA <=> (S)-3-hydroxyhexanoyl-CoA | intracellular | 4.2.1.-, 4.2.1.17, 4.2.1.74 | Mex_1p3452 or Mex_1p4632 | -
(S)-hydroxyoctanoyl-CoA:NAD+ oxidoreductase | H(+) + NADH(2-) + 3-oxooctanoyl-CoA <=> (S)-3-hydroxyoctanoyl-CoA + NAD(+) | intracellular | 1.1.1.211, 1.1.1.35 | Mex_1p3452 | -
(S)-Hydroxyoctanoyl-CoA hydro-lyase | H2O + trans-oct-2-enoyl-CoA <=> (S)-3-hydroxyoctanoyl-CoA | intracellular | 4.2.1.17, 4.2.1.74 | Mex_1p3452 or Mex_1p4632 | -
(S)-hydroxydecanoyl-CoA:NAD+ oxidoreductase | H(+) + NADH(2-) + 3-oxodecanoyl-CoA <=> (S)-3-hydroxydecanoyl-CoA + NAD(+) | intracellular | 1.1.1.211, 1.1.1.35 | Mex_1p3452 | -
(S)-Hydroxydecanoyl-CoA hydro-lyase | H2O + trans-dec-2-enoyl-CoA <=> (S)-3-hydroxydecanoyl-CoA | intracellular | 4.2.1.17, 4.2.1.74 | Mex_1p3452 or Mex_1p4632 or MetaCyc_GBY6_5976_MONOMER | -
rubredoxin:NAD+ oxidoreductase | H(+) + 2 a reduced rubredoxin + NAD(+) <=> NADH(2-) + 2 an oxidized rubredoxin | intracellular | 1.18.1.1, 1.18.1.3, 1.18.1.4 | Mex_1p0921 or Mex_1p0755 or MetaCyc_GBY6_884_MONOMER | -
(S)-3-hydroxydodecanoyl-CoA:NAD+ oxidoreductase | H(+) + NADH(2-) + 3-oxolauroyl-CoA <=> (S)-3-hydroxylauroyl-CoA + NAD(+) | intracellular | 1.1.1.211, 1.1.1.35 | Mex_1p3452 | -
(S)-3-Hydroxydodecanoyl-CoA hydro-lyase | H2O + trans-dodec-2-enoyl-CoA(4-) <=> (S)-3-hydroxylauroyl-CoA | intracellular | 4.2.1.17, 4.2.1.74 | Mex_1p3452 or Mex_1p4632 | -
primary_alcohol:NAD+ oxidoreductase | H(+) + NADH(2-) + aldehyde <=> NAD(+) + a primary alcohol | intracellular | 1.1.1.1, 1.1.1.71 | Mex_1p3803 or MetaCyc_GBY6_5841_MONOMER or MetaCyc_GBY6_6108_MONOMER or MetaCyc_GBY6_1124_MONOMER or MetaCyc_GBY6_1522_MONOMER or MetaCyc_GBY6_2176_MONOMER or MetaCyc_GBY6_3195_MONOMER or MetaCyc_GBY6_4392_MONOMER or MetaCyc_GBY6_4716_MONOMER or MetaCyc_GBY6_3601_MONOMER | -
(S)-3-Hydroxytetradecanoyl-CoA:NAD+ oxidoreductase | H(+) + NADH(2-) + 3-oxotetradecanoyl-CoA <=> (S)-3-hydroxytetradecanoyl-CoA + NAD(+) | intracellular | 1.1.1.211, 1.1.1.35 | Mex_1p3452 | -
(S)-3-Hydroxytetradecanoyl-CoA hydro-lyase | H2O + trans-tetradec-2-enoyl-CoA <=> (S)-3-hydroxytetradecanoyl-CoA | intracellular | 4.2.1.17, 4.2.1.74 | Mex_1p3452 or Mex_1p4632 | -
Aldehyde:NAD+ oxidoreductase | H2O + aldehyde + NAD(+) <=> 2 H(+) + NADH(2-) + fatty acid anion | intracellular | 1.2.1.3, 1.2.1.5 | Mex_1p3652 or MetaCyc_GBY6_3468_MONOMER | -
aldehyde:acceptor oxidoreductase | H2O + aldehyde + an oxidized electron acceptor <=> H(+) + AH2 + fatty acid anion | intracellular | 1.2.99.3, 1.2.99.6, 1.2.99.7 | MetaCyc_GBY6_5843_MONOMER or MetaCyc_GBY6_665_MONOMER or MetaCyc_GBY6_4703_MONOMER | -
(S)-3-Hydroxyhexadecanoyl-CoA:NAD+ oxidoreductase | H(+) + NADH(2-) + 3-oxopalmitoyl-CoA(4-) <=> NAD(+) + (S)-3-hydroxypalmitoyl-CoA | intracellular | 1.1.1.211, 1.1.1.35 | Mex_1p3452 | -
(S)-3-Hydroxyhexadecanoyl-CoA hydro-lyase | H2O + (E)-hexadec-2-enoyl-CoA <=> (S)-3-hydroxypalmitoyl-CoA | intracellular | 4.2.1.17, 4.2.1.74 | Mex_1p3452 or Mex_1p4632 | -
Long-chain-fatty-acid:[acyl-carrier-protein] ligase (AMP-forming) | ATP + oleate + holo-[acyl-carrier protein] <=> diphosphate(3-) + AMP + acyl-[acyl-carrier protein] | intracellular | 6.2.1.20 | Mex_1p1393 | -
Palmitate:CoA ligase (AMP-forming) | diphosphate(3-) + AMP + palmitoyl-CoA <=> palmitate + CoA + ATP | intracellular | 6.2.1.12, 6.2.1.3 | Mex_1p3910 or MetaCyc_GBY6_232_MONOMER or MetaCyc_GBY6_2011_MONOMER or MetaCyc_GBY6_4305_MONOMER | -
cis,cis-3,6-Dodecadienoyl-CoA delta3-cis-delta2-trans-isomerase | trans,cis-Lauro-2,6-dienoyl-CoA <=> cis,cis-3,6-Dodecadienoyl-CoA | intracellular | 5.3.3.8 | Mex_1p3452 | -
Hexanoyl-CoA:(acceptor) 2,3-oxidoreductase | H(+) + FADH2 + trans-hex-2-enoyl-CoA <=> H(+) + hexanoyl-CoA + FAD | intracellular | 1.3.3.6, 1.3.8.1, 1.3.8.7, 1.3.8.8, 1.3.99.-, 1.3.99.13, 1.3.99.2, 1.3.99.3 | Mex_1p4494 or Mex_1p5048 | -
Octanoyl-CoA:oxygen 2-oxidoreductase | H(+) + octanoyl-CoA(4-) + FAD <=> H(+) + FADH2 + trans-oct-2-enoyl-CoA | intracellular | 1.3.3.6, 1.3.8.7, 1.3.8.8, 1.3.99.-, 1.3.99.13, 1.3.99.3 | Mex_1p5048 | -
Decanoyl-CoA:(acceptor) 2,3-oxidoreductase | H(+) + FADH2 + trans-dec-2-enoyl-CoA <=> H(+) + decanoyl-CoA + FAD | intracellular | 1.3.3.6, 1.3.8.7, 1.3.8.8, 1.3.99.-, 1.3.99.13, 1.3.99.3 | Mex_1p5048 | -
Lauroyl-CoA:(acceptor) 2,3-oxidoreductase | H(+) + lauroyl-CoA(4-) + FAD <=> H(+) + FADH2 + trans-dodec-2-enoyl-CoA(4-) | intracellular | 1.3.3.6, 1.3.8.7, 1.3.8.8, 1.3.99.-, 1.3.99.13, 1.3.99.3 | Mex_1p5048 | -
Tetradecanoyl-CoA:(acceptor) 2,3-oxidoreductase | H(+) + myristoyl-CoA(4-) + FAD <=> H(+) + FADH2 + trans-tetradec-2-enoyl-CoA | intracellular | 1.3.3.6, 1.3.8.7, 1.3.8.8, 1.3.8.9, 1.3.99.-, 1.3.99.13, 1.3.99.3 | Mex_1p5048 | -
Palmitoyl-CoA:oxygen 2-oxidoreductase | H(+) + palmitoyl-CoA + FAD <=> H(+) + FADH2 + (E)-hexadec-2-enoyl-CoA | intracellular | 1.3.3.6, 1.3.8.7, 1.3.8.8, 1.3.8.9, 1.3.99.-, 1.3.99.13, 1.3.99.3 | Mex_1p5048 | -

Genes: Mex_1p4494, Mex_1p5048, Mex_1p3452, Mex_1p1436, Mex_1p4632, MetaCyc_GBY6_5976_MONOMER, Mex_1p1393, Mex_1p3455, Mex_1p3700, Mex_1p0921, Mex_1p0755, MetaCyc_GBY6_884_MONOMER, Mex_1p3803, MetaCyc_GBY6_5841_MONOMER, MetaCyc_GBY6_6108_MONOMER, MetaCyc_GBY6_1124_MONOMER, MetaCyc_GBY6_1522_MONOMER, MetaCyc_GBY6_2176_MONOMER, MetaCyc_GBY6_3195_MONOMER, MetaCyc_GBY6_4392_MONOMER, MetaCyc_GBY6_4716_MONOMER, MetaCyc_GBY6_3601_MONOMER, Mex_1p3652, MetaCyc_GBY6_3468_MONOMER, Mex_1p3910, MetaCyc_GBY6_232_MONOMER, MetaCyc_GBY6_2011_MONOMER, MetaCyc_GBY6_4305_MONOMER, MetaCyc_GBY6_5843_MONOMER, MetaCyc_GBY6_665_MONOMER, MetaCyc_GBY6_4703_MONOMER

Subsystem: Fatty acid degradation